FAD biosynthesis in Sphingobacterium deserti

Class: Cofactor biosynthesis. Proteins placed by automatic annotation (unreviewed entries).

Sub-pathway: FAD from FMN
Step 1 of 1: FAD synthase (EC 2.7.7.2); riboflavin kinase (EC 2.7.1.26). Genes: DI53_3521 (A0A0B8SZ11)
  FMN + ATP + H(+) = FAD + diphosphate [RHEA:17237]
  riboflavin + ATP = FMN + ADP + H(+) [RHEA:14357]
